PpGpp biosynthesis in Stenotrophomonas beteli

Class: Purine metabolism. Proteins placed by automatic annotation (unreviewed entries).

Sub-pathway: ppGpp from GDP
Step 1 of 1: guanosine-3',5'-bis(diphosphate) 3'-diphosphatase (EC 3.1.7.2). Genes: ARC23_11355 (A0A0R0B0U0)
  guanosine 3',5'-bis(diphosphate) + H2O = GDP + diphosphate + H(+) [RHEA:14253]
